Fatty acid biosynthesis in Oceanobacillus oncorhynchi

Class: Lipid metabolism. Proteins placed by automatic annotation (unreviewed entries).

Member: beta-ketoacyl-[acyl-carrier-protein] synthase III (EC 2.3.1.180); branched-chain beta-ketoacyl-[acyl-carrier-protein] synthase (EC 2.3.1.300). Genes: fabHB (BN997_03130, A0A0A1MWM0)
  malonyl-[ACP] + acetyl-CoA + H(+) = 3-oxobutanoyl-[ACP] + CO2 + CoA [RHEA:12080]
  2-methylpropanoyl-CoA + malonyl-[ACP] + H(+) = 4-methyl-3-oxopentanoyl-[ACP] + CO2 + CoA [RHEA:42268]
  butanoyl-CoA + malonyl-[ACP] + H(+) = 3-oxohexanoyl-[ACP] + CO2 + CoA [RHEA:42248]
  3-methylbutanoyl-CoA + malonyl-[ACP] + H(+) = 5-methyl-3-oxohexanoyl-[ACP] + CO2 + CoA [RHEA:42272]
  hexanoyl-CoA + malonyl-[ACP] + H(+) = 3-oxooctanoyl-[ACP] + CO2 + CoA [RHEA:42256]
  propanoyl-CoA + malonyl-[ACP] + H(+) = 3-oxopentanoyl-[ACP] + CO2 + CoA [RHEA:42244]
  (2S)-2-methylbutanoyl-CoA + malonyl-[ACP] + H(+) = (4S)-4-methyl-3-oxohexanoyl-[ACP] + CO2 + CoA [RHEA:42276]
  pentanoyl-CoA + malonyl-[ACP] + H(+) = 3-oxoheptanoyl-[ACP] + CO2 + CoA [RHEA:42252]
  heptanoyl-CoA + malonyl-[ACP] + H(+) = 3-oxononanoyl-[ACP] + CO2 + CoA [RHEA:42260]
Member: beta-ketoacyl-[acyl-carrier-protein] synthase III (EC 2.3.1.180); branched-chain beta-ketoacyl-[acyl-carrier-protein] synthase (EC 2.3.1.300). Genes: fabHA (BN997_04512, A0A0A1MGL2)
  malonyl-[ACP] + acetyl-CoA + H(+) = 3-oxobutanoyl-[ACP] + CO2 + CoA [RHEA:12080]
  2-methylpropanoyl-CoA + malonyl-[ACP] + H(+) = 4-methyl-3-oxopentanoyl-[ACP] + CO2 + CoA [RHEA:42268]
  butanoyl-CoA + malonyl-[ACP] + H(+) = 3-oxohexanoyl-[ACP] + CO2 + CoA [RHEA:42248]
  3-methylbutanoyl-CoA + malonyl-[ACP] + H(+) = 5-methyl-3-oxohexanoyl-[ACP] + CO2 + CoA [RHEA:42272]
  hexanoyl-CoA + malonyl-[ACP] + H(+) = 3-oxooctanoyl-[ACP] + CO2 + CoA [RHEA:42256]
  propanoyl-CoA + malonyl-[ACP] + H(+) = 3-oxopentanoyl-[ACP] + CO2 + CoA [RHEA:42244]
  (2S)-2-methylbutanoyl-CoA + malonyl-[ACP] + H(+) = (4S)-4-methyl-3-oxohexanoyl-[ACP] + CO2 + CoA [RHEA:42276]
  heptanoyl-CoA + malonyl-[ACP] + H(+) = 3-oxononanoyl-[ACP] + CO2 + CoA [RHEA:42260]
  pentanoyl-CoA + malonyl-[ACP] + H(+) = 3-oxoheptanoyl-[ACP] + CO2 + CoA [RHEA:42252]
Member: 3-oxoacyl-[acyl-carrier-protein] reductase (EC 1.1.1.100). Genes: fabG_10 (BN997_04276, A0A0A1MYC1)
  a (3R)-hydroxyacyl-[ACP] + NADP(+) = a 3-oxoacyl-[ACP] + NADPH + H(+) [RHEA:17397]
Member: beta-ketoacyl-[acyl-carrier-protein] synthase I (EC 2.3.1.41); beta-ketoacyl-[acyl-carrier-protein] synthase II (EC 2.3.1.179). Genes: fabF_2 (BN997_04511, A0A0A1MYF5)
  a fatty acyl-[ACP] + malonyl-[ACP] + H(+) = a 3-oxoacyl-[ACP] + holo-[ACP] + CO2 [RHEA:22836]
  (9Z)-hexadecenoyl-[ACP] + malonyl-[ACP] + H(+) = 3-oxo-(11Z)-octadecenoyl-[ACP] + holo-[ACP] + CO2 [RHEA:55040]
Other members. Genes: accB (BN997_04037, A0A0A1MLZ5), acpA (BN997_04275, A0A0A1N049)
